A KEGG organism pathway
Organism: Exaiptasia diaphana (Aiptasia) (Eukaryotes > Animals > other Eumetazoa > Cnidarians)
Projected from a reference pathway through KEGG orthologs, so not all of it need apply to this organism.
Only part of this genome's gene assignments is listed here.

## Interactions and regulation (reference wiring, genes placed by orthology)
  110234755 [TGFBR1]/110242786 [TGFBR1]/110254510 [TGFBR2] phosphorylates 110238115 [SMAD3].
  The complex of 110243046 [SH3GL]/110231706 [SH3GLB2] + 110242011 [CBL] binds 110240437 [PDGFRA] group (110240437 [PDGFRA], 110244533 [PDGFRA], 110231892 [FGFR2], 110240990 [FGFR2], 110251309 [FGFR2], 110251326 [FGFR2]).
  The complex of 110238360 [EPN] + 110234768 [EPS15] binds 110240437 [PDGFRA] group.
  110242011 [CBL] group (110242011 [CBL], 110253520 [NEDD4], 110244124 [MDM2], 110238205 [TRAF6], 110251240 [TRAF6], 110254378 [TRAF6], 110232328 [RNF41], 110245349 [WWP1]) ubiquitinates 110240437 [PDGFRA] group.
  110235910 [CHMP7] binds 110240139 [CHMP4A_B].
  110240139 [CHMP4A_B] binds 110235718 [PDCD6IP].
  110239950 [HGS] binds 110233835 [STAM].
  110235239 [FAM125] binds 110235718 [PDCD6IP].

## Genes
  110237860: phosphatidylinositol 4-phosphate 5-kinase type-1 alpha isoform X1 [K00889; EC 2.7.1.68]
  110243336: beta-adrenergic receptor kinase 2 isoform X1 [K00910; EC 2.7.11.15]
  110241295: phospholipase D1 [K01115; EC 3.1.4.4]
  110244508: dynamin-1 [K01528; EC 3.6.5.5]
  110238205: TNF receptor-associated factor 6 [K03175; EC 2.3.2.27]
  110251240: TNF receptor-associated factor 6 isoform X2 [K03175; EC 2.3.2.27]
  110254378: TNF receptor-associated factor 6 [K03175; EC 2.3.2.27]
  110232318: heat shock 70 kDa protein [K03283]
  110247847: heat shock 70 kDa protein 1B [K03283]
  110254734: heat shock cognate 71 kDa protein [K03283]
  110254643: partitioning defective protein 3 [K04237]
  110240437: tyrosine-protein kinase receptor torso isoform X2 [K04363; EC 2.7.10.1]
  110244533: fibroblast growth factor receptor [K04363; EC 2.7.10.1]
  110254510: TGF-beta receptor type-2 isoform X1 [K04388; EC 2.7.11.30]
  110254357: cell division control protein 42 [K04393]
  110246756: beta-arrestin [K04439]
  110239169: ras-like GTP-binding protein RHO [K04513]
  110248522: clathrin light chain A [K04644]
  110252210: clathrin heavy chain [K04646]
  110234755: TGF-beta receptor type-1 [K04674; EC 2.7.11.30]
  110242786: bone morphogenetic protein receptor type-1A-like [K04674; EC 2.7.11.30]
  110233835: signal transducing adaptor molecule [K04705]
  110242011: E3 ubiquitin-protein ligase CBL-B-B isoform X1 [K04707; EC 2.3.2.27]
  110231892: fibroblast growth factor receptor 2 [K05093; EC 2.7.10.1]
  110240990: fibroblast growth factor receptor 3 [K05093; EC 2.7.10.1]
  110251309: fibroblast growth factor receptor 4 [K05093; EC 2.7.10.1]
  110251326: fibroblast growth factor receptor 2 isoform X1 [K05093; EC 2.7.10.1]
  110245349: NEDD4-like E3 ubiquitin-protein ligase WWP1 [K05633; EC 2.3.2.26]
  110244757: actin-related protein 2\/3 complex subunit 5-C [K05754]
  110233483: actin-related protein 2\/3 complex subunit 4 [K05755]
  110250623: actin-related protein 2\/3 complex subunit 3 [K05756]
  110249580: actin-related protein 2\/3 complex subunit 1A [K05757]
  110254638: actin-related protein 2\/3 complex subunit 2 [K05758]
  110237206: protein kinase C iota type isoform X2 [K06069; EC 2.7.11.13]
  110233196: partitioning defective protein 6 [K06093]
  110249480: caveolin-3 [K06278]
  110249481: caveolin-1 [K06278]
  110231992: cation-independent mannose-6-phosphate receptor [K06564]
  110252925: LOW QUALITY PROTEIN: cation-independent mannose-6-phosphate receptor-like [K06564]
  110244124: protein Mdm4 isoform X2 [K06643; EC 2.3.2.27]
  110250880: Ras-related protein Rab-35 [K07876]
  110243566: Ras-related protein Rab-5B [K07888]
  110233211: Ras-related protein Rab-22 [K07891]
  110245218: Ras-related protein Rab-7A [K07897; EC 3.6.5.2]
  110246354: Ras-related protein Rab-10 [K07903]
  110237666: Ras-related protein Rab-11A [K07904]
  110240242: ADP-ribosylation factor 4 [K07939]
  110245004: G protein-coupled receptor kinase 5 [K08291; EC 2.7.11.16]
  110233495: F-actin-capping protein subunit alpha-2 [K10364]
  110237192: F-actin-capping protein subunit beta isoform X1 [K10365]
  110232406: kinesin heavy chain isoform X1 [K10396; EC 5.6.1.3]
  110253520: E3 ubiquitin-protein ligase NEDD4-like [K10591; EC 2.3.2.26]
  110243046: endophilin-A [K11247]
  110244632: AP-2 complex subunit alpha [K11824]
  110232370: AP-2 complex subunit sigma-1 [K11827]
  110239990: ubiquitin carboxyl-terminal hydrolase 8 isoform X1 [K11839; EC 3.4.19.12]
  110251027: STAM-binding protein-like A [K11866; EC 3.4.19.12]
  110232328: E3 ubiquitin-protein ligase NRDP1 [K11981; EC 2.3.2.27]
  110239950: hepatocyte growth factor-regulated tyrosine kinase substrate [K12182]
  110232493: uncharacterized protein LOC110232493 isoform X1 [K12183]
  110252288: ESCRT-I complex subunit VPS28 [K12184]
  110242036: vacuolar protein sorting-associated protein 37A [K12185]
  110252291: vacuolar protein sorting-associated protein 37C [K12185]
  110235239: ESCRT-I complex subunit MVB12 [K12186]
  110231513: ESCRT-II complex subunit VPS22 [K12188]
  110245009: ESCRT-II complex subunit VPS25 [K12189]
  110254789: ESCRT-II complex subunit VPS36 [K12190]
  110244952: charged multivesicular body protein 2A [K12191]
  110242396: charged multivesicular body protein 2B [K12192]
  110251298: charged multivesicular body protein 3 [K12193]
  110240139: charged multivesicular body protein 4A/B [K12194]
  110238503: charged multivesicular body protein 6 [K12195]
  110238027: charged multivesicular body protein 5 [K12198]
  110235718: programmed cell death 6-interacting protein [K12200]
  110238360: epsin [K12471]
  110234768: epidermal growth factor receptor substrate 15 [K12472]
  110233290: EH domain-containing protein 3 [K12476]
  110251905: vacuolar protein sorting-associated protein 45 [K12479]
  110233647: Rab GTPase-binding effector protein 1 [K12480]
  110231747: RUN and FYVE domain-containing protein 1/2 [K12482]
  110246533: rab11 family-interacting protein 3 [K12485]
  110249572: rab11 family-interacting protein 3 [K12485]
  110232956: G protein-coupled receptor kinase interactor 2 [K12487]
  110239118: Arf-GAP with SH3 domain, ANK repeat and PH domain-containing protein [K12488]
  110251731: arf-GAP with coiled-coil, ANK repeat and PH domain-containing protein 2 [K12489]
  110254573: Arf-GAP with GTPase, ANK repeat and PH domain-containing protein 1/3/4/5/6/9/11 [K12491]
  110234996: ADP-ribosylation factor GTPase-activating protein 1 [K12492]
  110241186: ADP-ribosylation factor GTPase-activating protein 2/3 [K12493]
  110237399: PH and SEC7 domain-containing protein [K12494]
  110247339: IQ motif and SEC7 domain-containing protein [K12495]
  110234090: amphiphysin [K12562]
  110243750: folate receptor [K13649]
  110235910: charged multivesicular body protein 7 [K15053]
  110240349: actin-related protein 2 [K17260]
  110253515: sorting nexin-1/2 [K17917]
  110248411: sorting nexin-3/12 [K17918]
  110234069: sorting nexin-4 [K17919]
  110243532: Arf-GAP with Rho-GAP domain, ANK repeat and PH domain-containing protein 1 [K18439]
  110253889: cytohesin [K18441]
  110236439: brefeldin A-inhibited guanine nucleotide-exchange protein [K18442]
  110250566: Golgi-specific brefeldin A-resistance guanine nucleotide exchange factor 1 [K18443]
  110247153: WASH complex subunit 1 [K18461]
  110237922: WASH complex subunit 2 [K18462]
  110242764: WASH complex subunit 3 [K18463]
  110236448: WASH complex subunit 5 [K18464]
  110240245: WASH complex subunit 4 [K18465]
  110240171: vacuolar protein sorting-associated protein 26A/B [K18466]
  110243624: vacuolar protein sorting-associated protein 29 [K18467]
  110238704: vacuolar protein sorting-associated protein 35 [K18468]
  110246597: actin-related protein 3 [K18584]
  110251730: spartin [K19366]
  110253441: maspardin [K19367]
  110251489: protrudin [K19368]
  110251342: WAS/WASL-interacting protein [K19475]
  110245172: vacuolar protein sorting-associated protein IST1 [K19476]
  110231706: endophilin-B2 [K21269]
  110238115: mothers against decapentaplegic homolog 3 [K23605]
  110241119: neural Wiskott-Aldrich syndrome protein [K23612]

The pathway described above: Endocytosis - Exaiptasia diaphana (Aiptasia)
KEGG pathway epa04144
Class: Cellular Processes > Transport and catabolism
